EMBL GEMs Aerococcus suis DSM 21500: Transport, Inner Membrane
Organism: Aerococcus suis DSM 21500
28 reactions and 8 genes.
The model file names no subsystems; reactions are grouped by the subsystem or pathway that their identifiers have in BiGG, VMH, KEGG or MetaCyc, so a group may be only a fragment of its pathway.

- 2-Acyl-sn-glycero-3-phosphoethanolamine (n-C12:0) [periplasm] -> 2-Acyl-sn-glycero-3-phosphoethanolamine (n-C12:0) [cytosol]. 2-Acyl-sn-glycero-3-phosphoethanolamine (n-C12:0) transporter via facilitated diffusion (periplasm), no gene assigned.
- 2-Acyl-sn-glycero-3-phosphoethanolamine (n-C14:1) [periplasm] -> 2-Acyl-sn-glycero-3-phosphoethanolamine (n-C14:1) [cytosol]. 2-Acyl-sn-glycero-3-phosphoethanolamine (n-C14:1) transporter via facilitated diffusion (periplasm), no gene assigned.
- 2-Acyl-sn-glycero-3-phosphoethanolamine (n-C18:1) [periplasm] -> 2-Acyl-sn-glycero-3-phosphoethanolamine (n-C18:1) [cytosol]. 2-Acyl-sn-glycero-3-phosphoethanolamine (n-C18:1) transporter via facilitated diffusion (periplasm), no gene assigned.
- H+ [periplasm] + 3-Oxoadipate [periplasm] <-> H+ [cytosol] + 3-Oxoadipate [cytosol]. 3OXOADPt LPAREN pp RPAREN, no gene assigned.
- Phosphoenolpyruvate [cytosol] + Cellobiose [extracellular space] -> Pyruvate [cytosol] + 6pgg c [cytosol]. Cellobiose transport via PEPPyr PTS, no gene assigned.
- L-Carnitine [periplasm] + H+ [periplasm] <-> L-Carnitine [cytosol] + H+ [cytosol]. L-carnitine outward transport (H+ antiport), no gene assigned.
- D-Alanine [periplasm] + H+ [periplasm] -> D-Alanine [cytosol] + H+ [cytosol]. D-alanine transport in via proton symport (periplasm), no gene assigned.
- ATP [cytosol] + H2O [cytosol] + Meso-2,6-Diaminoheptanedioate [periplasm] -> Meso-2,6-Diaminoheptanedioate [cytosol] + ADP [cytosol] + H+ [cytosol] + Phosphate [cytosol]. M-diaminopimelic acid ABC transport (periplasm), no gene assigned.
- H2O [periplasm] <-> H2O [cytosol]. H2O transport via diffusion (periplasm), spontaneous (no gene).
- H+ [periplasm] + Hexanoate (n-C6:0) [periplasm] <-> H+ [cytosol] + Hexanoate (n-C6:0) [cytosol]. Hexanoate transport via proton symport, reversible (periplasm), no gene assigned.
- ATP [cytosol] + H2O [cytosol] + L-Histidine [periplasm] -> ADP [cytosol] + H+ [cytosol] + L-Histidine [cytosol] + Phosphate [cytosol]. L-histidine transport via ABC system (periplasm) (EC 3.6.3.21), encoded by WP_084097677.1 and WP_084098435.1.
- H+ [periplasm] + L-Histidine [periplasm] <-> H+ [cytosol] + L-Histidine [cytosol]. L-histidine reversible transport via proton symport (periplasm), no gene assigned.
- ATP [cytosol] + H2O [cytosol] + L-Lysine [periplasm] -> ADP [cytosol] + H+ [cytosol] + L-Lysine [cytosol] + Phosphate [cytosol]. L-lysine transport via ABC system (periplasm) (EC 3.6.3.21), encoded by WP_084097677.1 and WP_084098435.1.
- Methanol [periplasm] <-> Methanol [cytosol]. Methanol reversible transport via diffusion (periplasm), spontaneous (no gene).
- ATP [cytosol] + H2O [cytosol] + Phosphatidylethanolamine (didodecanoyl, n-C12:0) [cytosol] -> ADP [cytosol] + H+ [cytosol] + Phosphate [cytosol] + Phosphatidylethanolamine (didodecanoyl, n-C12:0) [periplasm]. Phosphatidylethanolamine transport via ABC system (n-C12:0, periplasm), encoded by WP_084098031.1.
- ATP [cytosol] + H2O [cytosol] + Phosphatidylethanolamine (ditetradec-7-enoyl, n-C14:1) [cytosol] -> ADP [cytosol] + H+ [cytosol] + Phosphate [cytosol] + Phosphatidylethanolamine (ditetradec-7-enoyl, n-C14:1) [periplasm]. Phosphatidylethanolamine transport via ABC system (n-C14:1, periplasm), encoded by WP_084098031.1.
- ATP [cytosol] + H2O [cytosol] + Phosphatidylethanolamine (dioctadec-11-enoyl, n-C18:1) [cytosol] -> ADP [cytosol] + H+ [cytosol] + Phosphate [cytosol] + Phosphatidylethanolamine (dioctadec-11-enoyl, n-C18:1) [periplasm]. Phosphatidylethanolamine transport via ABC system (n-C18:1, periplasm), encoded by WP_084098031.1.
- H+ [periplasm] + L-Phenylalanine [periplasm] <-> H+ [cytosol] + L-Phenylalanine [cytosol]. L-phenylalanine reversible transport via proton symport (periplasm), no gene assigned.
- ATP [cytosol] + H2O [cytosol] + D-Ribose [periplasm] -> ADP [cytosol] + H+ [cytosol] + Phosphate [cytosol] + D-Ribose [cytosol]. D-ribose transport via ABC system (periplasm) (EC 3.6.3.17), encoded by WP_084098445.1.
- H+ [periplasm] + L-Serine [periplasm] <-> H+ [cytosol] + L-Serine [cytosol]. L-serine reversible transport via proton symport (periplasm), no gene assigned.
- Sodium [periplasm] + L-Serine [periplasm] -> Sodium [cytosol] + L-Serine [cytosol]. L-serine via sodium symport (periplasm), encoded by WP_084099227.1.
- ATP [cytosol] + H2O [cytosol] + L-Arginine [periplasm] -> ADP [cytosol] + L-Arginine [cytosol] + H+ [cytosol] + Phosphate [cytosol]. L-arginine transport via ABC system (periplasm) (EC 3.6.3.21), encoded by WP_084097677.1 and WP_084098435.1.
- Agmatine [cytosol] + L-Arginine [periplasm] <-> L-Arginine [cytosol] + Agmatine [periplasm]. Arginine/agmatine antiport (periplasm), encoded by WP_084099120.1.
- L-Arginine [cytosol] + H+ [periplasm] -> H+ [cytosol] + L-Arginine [periplasm]. L-arginine transport out via proton antiport (cytoplasm to periplasm), no gene assigned.
- H+ [periplasm] + D Arabinose [periplasm] -> H+ [cytosol] + D Arabinose [cytosol]. D-arabinose transport via proton symport (periplasm), no gene assigned.
- H+ [periplasm] + D Arabinose [cytosol] -> H+ [cytosol] + D Arabinose [periplasm]. D-arabinose transport via proton antiport (periplasm), encoded by WP_084097667.1.
- ATP [cytosol] + Reduced glutathione [cytosol] + H2O [cytosol] -> ADP [cytosol] + H+ [cytosol] + Phosphate [cytosol] + Reduced glutathione [periplasm]. Glutathione export via ABC system (cytoplasm to periplasm), encoded by WP_084098079.1.
- ATP [cytosol] + H2O [cytosol] + Reduced glutathione [periplasm] -> ADP [cytosol] + Reduced glutathione [cytosol] + H+ [cytosol] + Phosphate [cytosol]. Reduced glutathione via ABC system (periplasm), no gene assigned.